One subsystem of IMPORTMODELS (hanpo-GEM), a genome-scale metabolic model of Rhodotorula toruloides: 450 reactions and 32 genes (part 4 of 4).

329. MLCL (1-16:0, 2-18:1, 4-18:1):PC (1-18:1, 2-16:1) acyltransferase, mitochondrial membrane, EC 2.3.1.23
   monolysocardiolipin (1-16:0, 2-18:1, 4-18:1) + phosphatidylcholine (1-18:1, 2-16:1) <=> cardiolipin (1-16:0, 2-18:1, 3-16:1, 4-18:1) + 1-acylglycerophosphocholine (18:1)  (mitochondrial membrane)
   Genes: RHTO_01948
   Note: Included by getModelFromHomology

330. MLCL (1-16:0, 2-18:1, 4-18:1):PC (1-16:0, 2-16:1) acyltransferase, mitochondrial membrane, EC 2.3.1.23
   monolysocardiolipin (1-16:0, 2-18:1, 4-18:1) + phosphatidylcholine (1-16:0, 2-16:1) <=> cardiolipin (1-16:0, 2-18:1, 3-16:1, 4-18:1) + 1-acylglycerophosphocholine (16:0)  (mitochondrial membrane)
   Genes: RHTO_01948
   Note: Included by getModelFromHomology

331. MLCL (1-16:0, 2-18:1, 4-18:1):PC (1-16:1, 2-16:1) acyltransferase, mitochondrial membrane, EC 2.3.1.23
   monolysocardiolipin (1-16:0, 2-18:1, 4-18:1) + phosphatidylcholine (1-16:1, 2-16:1) <=> cardiolipin (1-16:0, 2-18:1, 3-16:1, 4-18:1) + 1-acylglycerophosphocholine (16:1)  (mitochondrial membrane)
   Genes: RHTO_01948
   Note: Included by getModelFromHomology

332. MLCL (1-16:0, 2-18:1, 4-18:1):PC (1-18:0, 2-16:1) acyltransferase, mitochondrial membrane, EC 2.3.1.23
   monolysocardiolipin (1-16:0, 2-18:1, 4-18:1) + phosphatidylcholine (1-18:0, 2-16:1) <=> cardiolipin (1-16:0, 2-18:1, 3-16:1, 4-18:1) + 1-acylglycerophosphocholine (18:0)  (mitochondrial membrane)
   Genes: RHTO_01948
   Note: Included by getModelFromHomology

333. MLCL (1-16:0, 2-18:1, 4-18:1):PC (1-18:0, 2-18:1) acyltransferase, mitochondrial membrane, EC 2.3.1.23
   monolysocardiolipin (1-16:0, 2-18:1, 4-18:1) + phosphatidylcholine (1-18:0, 2-18:1) <=> 1-acylglycerophosphocholine (18:0) + cardiolipin (1-16:0, 2-18:1, 3-18:1, 4-18:1)  (mitochondrial membrane)
   Genes: RHTO_01948
   Note: Included by getModelFromHomology

334. MLCL (1-16:1, 2-18:1, 4-18:1):PC (1-18:0, 2-18:1) acyltransferase, mitochondrial membrane, EC 2.3.1.23
   monolysocardiolipin (1-16:1, 2-18:1, 4-18:1) + phosphatidylcholine (1-18:0, 2-18:1) <=> 1-acylglycerophosphocholine (18:0) + cardiolipin (1-16:1, 2-18:1, 3-18:1, 4-18:1)  (mitochondrial membrane)
   Genes: RHTO_01948
   Note: Included by getModelFromHomology

335. MLCL (1-16:1, 2-18:1, 4-18:1):PC (1-16:0, 2-18:1) acyltransferase, mitochondrial membrane, EC 2.3.1.23
   monolysocardiolipin (1-16:1, 2-18:1, 4-18:1) + phosphatidylcholine (1-16:0, 2-18:1) <=> 1-acylglycerophosphocholine (16:0) + cardiolipin (1-16:1, 2-18:1, 3-18:1, 4-18:1)  (mitochondrial membrane)
   Genes: RHTO_01948
   Note: Included by getModelFromHomology

336. MLCL (2-18:1, 3-16:0, 4-16:1):PC (1-16:0, 2-18:1) acyltransferase, mitochondrial membrane, EC 2.3.1.23
   monolysocardiolipin (2-18:1, 3-16:0, 4-16:1) + phosphatidylcholine (1-16:0, 2-18:1) <=> 1-acylglycerophosphocholine (16:0) + cardiolipin (1-18:1, 2-18:1, 3-16:0, 4-16:1)  (mitochondrial membrane)
   Genes: RHTO_01948
   Note: Included by getModelFromHomology

337. MLCL (2-18:1, 3-16:1, 4-16:1):PC (1-16:0, 2-18:1) acyltransferase, mitochondrial membrane, EC 2.3.1.23
   monolysocardiolipin (2-18:1, 3-16:1, 4-16:1) + phosphatidylcholine (1-16:0, 2-18:1) <=> 1-acylglycerophosphocholine (16:0) + cardiolipin (1-18:1, 2-18:1, 3-16:1, 4-16:1)  (mitochondrial membrane)
   Genes: RHTO_01948
   Note: Included by getModelFromHomology

338. MLCL (2-18:1, 3-18:0, 4-16:1):PC (1-16:0, 2-18:1) acyltransferase, mitochondrial membrane, EC 2.3.1.23
   monolysocardiolipin (2-18:1, 3-18:0, 4-16:1) + phosphatidylcholine (1-16:0, 2-18:1) <=> 1-acylglycerophosphocholine (16:0) + cardiolipin (1-18:1, 2-18:1, 3-18:0, 4-16:1)  (mitochondrial membrane)
   Genes: RHTO_01948
   Note: Included by getModelFromHomology

339. MLCL (2-18:1, 3-18:1, 4-16:1):PC (1-16:0, 2-18:1) acyltransferase, mitochondrial membrane, EC 2.3.1.23
   monolysocardiolipin (2-18:1, 3-18:1, 4-16:1) + phosphatidylcholine (1-16:0, 2-18:1) <=> 1-acylglycerophosphocholine (16:0) + cardiolipin (1-18:1, 2-18:1, 3-18:1, 4-16:1)  (mitochondrial membrane)
   Genes: RHTO_01948
   Note: Included by getModelFromHomology

340. MLCL (2-18:1, 3-16:0, 4-18:1):PC (1-16:0, 2-18:1) acyltransferase, mitochondrial membrane, EC 2.3.1.23
   monolysocardiolipin (2-18:1, 3-16:0, 4-18:1) + phosphatidylcholine (1-16:0, 2-18:1) <=> 1-acylglycerophosphocholine (16:0) + cardiolipin (1-18:1, 2-18:1, 3-16:0, 4-18:1)  (mitochondrial membrane)
   Genes: RHTO_01948
   Note: Included by getModelFromHomology

341. MLCL (2-18:1, 3-16:1, 4-18:1):PC (1-16:0, 2-18:1) acyltransferase, mitochondrial membrane, EC 2.3.1.23
   monolysocardiolipin (2-18:1, 3-16:1, 4-18:1) + phosphatidylcholine (1-16:0, 2-18:1) <=> 1-acylglycerophosphocholine (16:0) + cardiolipin (1-18:1, 2-18:1, 3-16:1, 4-18:1)  (mitochondrial membrane)
   Genes: RHTO_01948
   Note: Included by getModelFromHomology

342. MLCL (1-16:0, 2-16:1, 4-18:1):PC (1-16:0, 2-18:1) acyltransferase, mitochondrial membrane, EC 2.3.1.23
   monolysocardiolipin (1-16:0, 2-16:1, 4-18:1) + phosphatidylcholine (1-16:0, 2-18:1) <=> 1-acylglycerophosphocholine (16:0) + cardiolipin (1-16:0, 2-16:1, 3-18:1, 4-18:1)  (mitochondrial membrane)
   Genes: RHTO_01948
   Note: Included by getModelFromHomology

343. MLCL (1-16:1, 2-16:1, 4-18:1):PC (1-16:0, 2-18:1) acyltransferase, mitochondrial membrane, EC 2.3.1.23
   monolysocardiolipin (1-16:1, 2-16:1, 4-18:1) + phosphatidylcholine (1-16:0, 2-18:1) <=> 1-acylglycerophosphocholine (16:0) + cardiolipin (1-16:1, 2-16:1, 3-18:1, 4-18:1)  (mitochondrial membrane)
   Genes: RHTO_01948
   Note: Included by getModelFromHomology

344. MLCL (1-18:0, 2-16:1, 4-18:1):PC (1-16:0, 2-18:1) acyltransferase, mitochondrial membrane, EC 2.3.1.23
   monolysocardiolipin (1-18:0, 2-16:1, 4-18:1) + phosphatidylcholine (1-16:0, 2-18:1) <=> 1-acylglycerophosphocholine (16:0) + cardiolipin (1-18:0, 2-16:1, 3-18:1, 4-18:1)  (mitochondrial membrane)
   Genes: RHTO_01948
   Note: Included by getModelFromHomology

345. MLCL (1-18:1, 2-16:1, 4-18:1):PC (1-16:0, 2-18:1) acyltransferase, mitochondrial membrane, EC 2.3.1.23
   monolysocardiolipin (1-18:1, 2-16:1, 4-18:1) + phosphatidylcholine (1-16:0, 2-18:1) <=> 1-acylglycerophosphocholine (16:0) + cardiolipin (1-18:1, 2-16:1, 3-18:1, 4-18:1)  (mitochondrial membrane)
   Genes: RHTO_01948
   Note: Included by getModelFromHomology

346. MLCL (1-16:0, 2-18:1, 4-18:1):PC (1-16:0, 2-18:1) acyltransferase, mitochondrial membrane, EC 2.3.1.23
   monolysocardiolipin (1-16:0, 2-18:1, 4-18:1) + phosphatidylcholine (1-16:0, 2-18:1) <=> 1-acylglycerophosphocholine (16:0) + cardiolipin (1-16:0, 2-18:1, 3-18:1, 4-18:1)  (mitochondrial membrane)
   Genes: RHTO_01948
   Note: Included by getModelFromHomology

347. MLCL (1-16:0, 2-18:1, 4-18:1):PC (1-16:1, 2-18:1) acyltransferase, mitochondrial membrane, EC 2.3.1.23
   monolysocardiolipin (1-16:0, 2-18:1, 4-18:1) + phosphatidylcholine (1-16:1, 2-18:1) <=> 1-acylglycerophosphocholine (16:1) + cardiolipin (1-16:0, 2-18:1, 3-18:1, 4-18:1)  (mitochondrial membrane)
   Genes: RHTO_01948
   Note: Included by getModelFromHomology

348. MLCL (2-18:1, 3-16:0, 4-16:1):PC (1-16:1, 2-18:1) acyltransferase, mitochondrial membrane, EC 2.3.1.23
   monolysocardiolipin (2-18:1, 3-16:0, 4-16:1) + phosphatidylcholine (1-16:1, 2-18:1) <=> 1-acylglycerophosphocholine (16:1) + cardiolipin (1-18:1, 2-18:1, 3-16:0, 4-16:1)  (mitochondrial membrane)
   Genes: RHTO_01948
   Note: Included by getModelFromHomology

349. MLCL (2-18:1, 3-16:1, 4-16:1):PC (1-16:1, 2-18:1) acyltransferase, mitochondrial membrane, EC 2.3.1.23
   monolysocardiolipin (2-18:1, 3-16:1, 4-16:1) + phosphatidylcholine (1-16:1, 2-18:1) <=> 1-acylglycerophosphocholine (16:1) + cardiolipin (1-18:1, 2-18:1, 3-16:1, 4-16:1)  (mitochondrial membrane)
   Genes: RHTO_01948
   Note: Included by getModelFromHomology

350. MLCL (2-18:1, 3-18:0, 4-16:1):PC (1-16:1, 2-18:1) acyltransferase, mitochondrial membrane, EC 2.3.1.23
   monolysocardiolipin (2-18:1, 3-18:0, 4-16:1) + phosphatidylcholine (1-16:1, 2-18:1) <=> 1-acylglycerophosphocholine (16:1) + cardiolipin (1-18:1, 2-18:1, 3-18:0, 4-16:1)  (mitochondrial membrane)
   Genes: RHTO_01948
   Note: Included by getModelFromHomology

351. MLCL (2-18:1, 3-18:1, 4-16:1):PC (1-16:1, 2-18:1) acyltransferase, mitochondrial membrane, EC 2.3.1.23
   monolysocardiolipin (2-18:1, 3-18:1, 4-16:1) + phosphatidylcholine (1-16:1, 2-18:1) <=> 1-acylglycerophosphocholine (16:1) + cardiolipin (1-18:1, 2-18:1, 3-18:1, 4-16:1)  (mitochondrial membrane)
   Genes: RHTO_01948
   Note: Included by getModelFromHomology

352. MLCL (2-18:1, 3-16:0, 4-18:1):PC (1-16:1, 2-18:1) acyltransferase, mitochondrial membrane, EC 2.3.1.23
   monolysocardiolipin (2-18:1, 3-16:0, 4-18:1) + phosphatidylcholine (1-16:1, 2-18:1) <=> 1-acylglycerophosphocholine (16:1) + cardiolipin (1-18:1, 2-18:1, 3-16:0, 4-18:1)  (mitochondrial membrane)
   Genes: RHTO_01948
   Note: Included by getModelFromHomology

353. MLCL (2-18:1, 3-16:1, 4-18:1):PC (1-16:1, 2-18:1) acyltransferase, mitochondrial membrane, EC 2.3.1.23
   monolysocardiolipin (2-18:1, 3-16:1, 4-18:1) + phosphatidylcholine (1-16:1, 2-18:1) <=> 1-acylglycerophosphocholine (16:1) + cardiolipin (1-18:1, 2-18:1, 3-16:1, 4-18:1)  (mitochondrial membrane)
   Genes: RHTO_01948
   Note: Included by getModelFromHomology

354. MLCL (1-16:0, 2-16:1, 4-18:1):PC (1-16:1, 2-18:1) acyltransferase, mitochondrial membrane, EC 2.3.1.23
   monolysocardiolipin (1-16:0, 2-16:1, 4-18:1) + phosphatidylcholine (1-16:1, 2-18:1) <=> 1-acylglycerophosphocholine (16:1) + cardiolipin (1-16:0, 2-16:1, 3-18:1, 4-18:1)  (mitochondrial membrane)
   Genes: RHTO_01948
   Note: Included by getModelFromHomology

355. MLCL (1-16:1, 2-16:1, 4-18:1):PC (1-16:1, 2-18:1) acyltransferase, mitochondrial membrane, EC 2.3.1.23
   monolysocardiolipin (1-16:1, 2-16:1, 4-18:1) + phosphatidylcholine (1-16:1, 2-18:1) <=> 1-acylglycerophosphocholine (16:1) + cardiolipin (1-16:1, 2-16:1, 3-18:1, 4-18:1)  (mitochondrial membrane)
   Genes: RHTO_01948
   Note: Included by getModelFromHomology

356. MLCL (1-18:0, 2-16:1, 4-18:1):PC (1-16:1, 2-18:1) acyltransferase, mitochondrial membrane, EC 2.3.1.23
   monolysocardiolipin (1-18:0, 2-16:1, 4-18:1) + phosphatidylcholine (1-16:1, 2-18:1) <=> 1-acylglycerophosphocholine (16:1) + cardiolipin (1-18:0, 2-16:1, 3-18:1, 4-18:1)  (mitochondrial membrane)
   Genes: RHTO_01948
   Note: Included by getModelFromHomology

357. MLCL (1-18:1, 2-16:1, 4-18:1):PC (1-16:1, 2-18:1) acyltransferase, mitochondrial membrane, EC 2.3.1.23
   monolysocardiolipin (1-18:1, 2-16:1, 4-18:1) + phosphatidylcholine (1-16:1, 2-18:1) <=> 1-acylglycerophosphocholine (16:1) + cardiolipin (1-18:1, 2-16:1, 3-18:1, 4-18:1)  (mitochondrial membrane)
   Genes: RHTO_01948
   Note: Included by getModelFromHomology

358. MLCL (1-16:1, 2-18:1, 4-18:1):PC (1-16:1, 2-18:1) acyltransferase, mitochondrial membrane, EC 2.3.1.23
   monolysocardiolipin (1-16:1, 2-18:1, 4-18:1) + phosphatidylcholine (1-16:1, 2-18:1) <=> 1-acylglycerophosphocholine (16:1) + cardiolipin (1-16:1, 2-18:1, 3-18:1, 4-18:1)  (mitochondrial membrane)
   Genes: RHTO_01948
   Note: Included by getModelFromHomology

359. MLCL (1-16:1, 2-18:1, 4-18:1):PC (1-18:1, 2-18:1) acyltransferase, mitochondrial membrane, EC 2.3.1.23
   monolysocardiolipin (1-16:1, 2-18:1, 4-18:1) + phosphatidylcholine (1-18:1, 2-18:1) <=> 1-acylglycerophosphocholine (18:1) + cardiolipin (1-16:1, 2-18:1, 3-18:1, 4-18:1)  (mitochondrial membrane)
   Genes: RHTO_01948
   Note: Included by getModelFromHomology

360. MLCL (1-16:0, 2-18:1, 4-18:1):PC (1-18:1, 2-18:1) acyltransferase, mitochondrial membrane, EC 2.3.1.23
   monolysocardiolipin (1-16:0, 2-18:1, 4-18:1) + phosphatidylcholine (1-18:1, 2-18:1) <=> 1-acylglycerophosphocholine (18:1) + cardiolipin (1-16:0, 2-18:1, 3-18:1, 4-18:1)  (mitochondrial membrane)
   Genes: RHTO_01948
   Note: Included by getModelFromHomology

361. PC phospholipase B (1-16:0, 2-16:1), cell envelope, EC 3.1.1.5
   phosphatidylcholine (1-16:0, 2-16:1) + H2O => H+ + 1-acylglycerophosphocholine (16:0) + palmitoleate  (cell envelope)
   Genes: RHTO_04785
   Note: Included by getModelFromHomology

362. LPC phospholipase B (16:0), cell envelope, EC 3.1.1.5
   H2O + 1-acylglycerophosphocholine (16:0) => H+ + sn-glycero-3-phosphocholine + palmitate  (cell envelope)
   Genes: RHTO_04785
   Note: Included by getModelFromHomology

363. PC phospholipase B (1-16:1, 2-16:1), cell envelope, EC 3.1.1.5
   H2O + phosphatidylcholine (1-16:1, 2-16:1) => H+ + palmitoleate + 1-acylglycerophosphocholine (16:1)  (cell envelope)
   Genes: RHTO_04785
   Note: Included by getModelFromHomology

364. LPC phospholipase B (16:1), cell envelope, EC 3.1.1.5
   H2O + 1-acylglycerophosphocholine (16:1) => H+ + sn-glycero-3-phosphocholine + palmitoleate  (cell envelope)
   Genes: RHTO_04785
   Note: Included by getModelFromHomology

365. PC phospholipase B (1-18:0, 2-16:1), cell envelope, EC 3.1.1.5
   H2O + phosphatidylcholine (1-18:0, 2-16:1) => H+ + palmitoleate + 1-acylglycerophosphocholine (18:0)  (cell envelope)
   Genes: RHTO_04785
   Note: Included by getModelFromHomology

366. LPC phospholipase B (18:0), cell envelope, EC 3.1.1.5
   H2O + 1-acylglycerophosphocholine (18:0) => H+ + sn-glycero-3-phosphocholine + stearate  (cell envelope)
   Genes: RHTO_04785
   Note: Included by getModelFromHomology

367. PC phospholipase B (1-18:1, 2-16:1), cell envelope, EC 3.1.1.5
   H2O + phosphatidylcholine (1-18:1, 2-16:1) => H+ + palmitoleate + 1-acylglycerophosphocholine (18:1)  (cell envelope)
   Genes: RHTO_04785
   Note: Included by getModelFromHomology

368. LPC phospholipase B (18:1), cell envelope, EC 3.1.1.5
   H2O + 1-acylglycerophosphocholine (18:1) => H+ + sn-glycero-3-phosphocholine + oleate  (cell envelope)
   Genes: RHTO_04785
   Note: Included by getModelFromHomology

369. PC phospholipase B (1-16:0, 2-18:1), cell envelope, EC 3.1.1.5
   H2O + phosphatidylcholine (1-16:0, 2-18:1) => H+ + 1-acylglycerophosphocholine (16:0) + oleate  (cell envelope)
   Genes: RHTO_04785
   Note: Included by getModelFromHomology

370. PC phospholipase B (1-16:1, 2-18:1), cell envelope, EC 3.1.1.5
   H2O + phosphatidylcholine (1-16:1, 2-18:1) => H+ + 1-acylglycerophosphocholine (16:1) + oleate  (cell envelope)
   Genes: RHTO_04785
   Note: Included by getModelFromHomology

371. PC phospholipase B (1-18:0, 2-18:1), cell envelope, EC 3.1.1.5
   H2O + phosphatidylcholine (1-18:0, 2-18:1) => H+ + 1-acylglycerophosphocholine (18:0) + oleate  (cell envelope)
   Genes: RHTO_04785
   Note: Included by getModelFromHomology

372. PC phospholipase B (1-18:1, 2-18:1), cell envelope, EC 3.1.1.5
   H2O + phosphatidylcholine (1-18:1, 2-18:1) => H+ + 1-acylglycerophosphocholine (18:1) + oleate  (cell envelope)
   Genes: RHTO_04785
   Note: Included by getModelFromHomology

373. PE phospholipase B (1-16:0, 2-16:1), cell envelope, EC 3.1.1.5
   H2O + phosphatidylethanolamine (1-16:0, 2-16:1) => H+ + palmitoleate + 1-acylglycerophosphoethanolamine (16:0)  (cell envelope)
   Genes: RHTO_04785
   Note: Included by getModelFromHomology

374. LPE phospholipase B (16:0), cell envelope, EC 3.1.1.5
   H2O + 1-acylglycerophosphoethanolamine (16:0) => H+ + palmitate + sn-glycero-3-phosphoethanolamine  (cell envelope)
   Genes: RHTO_04785
   Note: Included by getModelFromHomology

375. PE phospholipase B (1-16:1, 2-16:1), cell envelope, EC 3.1.1.5
   H2O + phosphatidylethanolamine (1-16:1, 2-16:1) => H+ + palmitoleate + 1-acylglycerophosphoethanolamine (16:1)  (cell envelope)
   Genes: RHTO_04785
   Note: Included by getModelFromHomology

376. LPE phospholipase B (16:1), cell envelope, EC 3.1.1.5
   H2O + 1-acylglycerophosphoethanolamine (16:1) => H+ + palmitoleate + sn-glycero-3-phosphoethanolamine  (cell envelope)
   Genes: RHTO_04785
   Note: Included by getModelFromHomology

377. PE phospholipase B (1-18:0, 2-16:1), cell envelope, EC 3.1.1.5
   H2O + phosphatidylethanolamine (1-18:0, 2-16:1) => H+ + palmitoleate + 1-acylglycerophosphoethanolamine (18:0)  (cell envelope)
   Genes: RHTO_04785
   Note: Included by getModelFromHomology

378. LPE phospholipase B (18:0), cell envelope, EC 3.1.1.5
   H2O + 1-acylglycerophosphoethanolamine (18:0) => H+ + stearate + sn-glycero-3-phosphoethanolamine  (cell envelope)
   Genes: RHTO_04785
   Note: Included by getModelFromHomology

379. PE phospholipase B (1-18:1, 2-16:1), cell envelope, EC 3.1.1.5
   H2O + phosphatidylethanolamine (1-18:1, 2-16:1) => H+ + palmitoleate + 1-acylglycerophosphoethanolamine (18:1)  (cell envelope)
   Genes: RHTO_04785
   Note: Included by getModelFromHomology

380. LPE phospholipase B (18:1), cell envelope, EC 3.1.1.5
   H2O + 1-acylglycerophosphoethanolamine (18:1) => H+ + oleate + sn-glycero-3-phosphoethanolamine  (cell envelope)
   Genes: RHTO_04785
   Note: Included by getModelFromHomology

381. PE phospholipase B (1-16:0, 2-18:1), cell envelope, EC 3.1.1.5
   H2O + phosphatidylethanolamine (1-16:0, 2-18:1) => H+ + oleate + 1-acylglycerophosphoethanolamine (16:0)  (cell envelope)
   Genes: RHTO_04785
   Note: Included by getModelFromHomology

382. PE phospholipase B (1-16:1, 2-18:1), cell envelope, EC 3.1.1.5
   H2O + phosphatidylethanolamine (1-16:1, 2-18:1) => H+ + oleate + 1-acylglycerophosphoethanolamine (16:1)  (cell envelope)
   Genes: RHTO_04785
   Note: Included by getModelFromHomology

383. PE phospholipase B (1-18:0, 2-18:1), cell envelope, EC 3.1.1.5
   H2O + phosphatidylethanolamine (1-18:0, 2-18:1) => H+ + oleate + 1-acylglycerophosphoethanolamine (18:0)  (cell envelope)
   Genes: RHTO_04785
   Note: Included by getModelFromHomology

384. PE phospholipase B (1-18:1, 2-18:1), cell envelope, EC 3.1.1.5
   H2O + phosphatidylethanolamine (1-18:1, 2-18:1) => H+ + oleate + 1-acylglycerophosphoethanolamine (18:1)  (cell envelope)
   Genes: RHTO_04785
   Note: Included by getModelFromHomology

385. PS phospholipase B (1-16:0, 2-16:1), cell envelope, EC 3.1.1.5
   H2O + phosphatidyl-L-serine (1-16:0, 2-16:1) => H+ + palmitoleate + 1-acylglycerophosphoserine (16:0)  (cell envelope)
   Genes: RHTO_04785
   Note: Included by getModelFromHomology

386. LPS phospholipase B (16:0), cell envelope, EC 3.1.1.5
   H2O + 1-acylglycerophosphoserine (16:0) => H+ + palmitate + sn-glycero-3-phosphoserine  (cell envelope)
   Genes: RHTO_04785
   Note: Included by getModelFromHomology

387. PS phospholipase B (1-16:1, 2-16:1), cell envelope, EC 3.1.1.5
   H2O + phosphatidyl-L-serine (1-16:1, 2-16:1) => H+ + palmitoleate + 1-acylglycerophosphoserine (16:1)  (cell envelope)
   Genes: RHTO_04785
   Note: Included by getModelFromHomology

388. LPS phospholipase B (16:1), cell envelope, EC 3.1.1.5
   H2O + 1-acylglycerophosphoserine (16:1) => H+ + palmitoleate + sn-glycero-3-phosphoserine  (cell envelope)
   Genes: RHTO_04785
   Note: Included by getModelFromHomology

389. PS phospholipase B (1-18:0, 2-16:1), cell envelope, EC 3.1.1.5
   H2O + phosphatidyl-L-serine (1-18:0, 2-16:1) => H+ + palmitoleate + 1-acylglycerophosphoserine (18:0)  (cell envelope)
   Genes: RHTO_04785
   Note: Included by getModelFromHomology

390. LPS phospholipase B (18:0), cell envelope, EC 3.1.1.5
   H2O + 1-acylglycerophosphoserine (18:0) => H+ + stearate + sn-glycero-3-phosphoserine  (cell envelope)
   Genes: RHTO_04785
   Note: Included by getModelFromHomology

391. PS phospholipase B (1-18:1, 2-16:1), cell envelope, EC 3.1.1.5
   H2O + phosphatidyl-L-serine (1-18:1, 2-16:1) => H+ + palmitoleate + 1-acylglycerophosphoserine (18:1)  (cell envelope)
   Genes: RHTO_04785
   Note: Included by getModelFromHomology

392. LPS phospholipase B (18:1), cell envelope, EC 3.1.1.5
   H2O + 1-acylglycerophosphoserine (18:1) => H+ + oleate + sn-glycero-3-phosphoserine  (cell envelope)
   Genes: RHTO_04785
   Note: Included by getModelFromHomology

393. PS phospholipase B (1-16:0, 2-18:1), cell envelope, EC 3.1.1.5
   H2O + phosphatidyl-L-serine (1-16:0, 2-18:1) => H+ + oleate + 1-acylglycerophosphoserine (16:0)  (cell envelope)
   Genes: RHTO_04785
   Note: Included by getModelFromHomology

394. PS phospholipase B (1-16:1, 2-18:1), cell envelope, EC 3.1.1.5
   H2O + phosphatidyl-L-serine (1-16:1, 2-18:1) => H+ + oleate + 1-acylglycerophosphoserine (16:1)  (cell envelope)
   Genes: RHTO_04785
   Note: Included by getModelFromHomology

395. PS phospholipase B (1-18:0, 2-18:1), cell envelope, EC 3.1.1.5
   H2O + phosphatidyl-L-serine (1-18:0, 2-18:1) => H+ + oleate + 1-acylglycerophosphoserine (18:0)  (cell envelope)
   Genes: RHTO_04785
   Note: Included by getModelFromHomology

396. PS phospholipase B (1-18:1, 2-18:1), cell envelope, EC 3.1.1.5
   H2O + phosphatidyl-L-serine (1-18:1, 2-18:1) => H+ + oleate + 1-acylglycerophosphoserine (18:1)  (cell envelope)
   Genes: RHTO_04785
   Note: Included by getModelFromHomology

397. PI phospholipase B (1-16:0, 2-16:1), cell envelope, EC 3.1.1.5
   1-phosphatidyl-1D-myo-inositol (1-16:0, 2-16:1) + H2O => H+ + palmitoleate + 1-acylglycerophosphoinositol (16:0)  (cell envelope)
   Genes: RHTO_04785
   Note: Included by getModelFromHomology

398. LPI phospholipase B (16:0), cell envelope, EC 3.1.1.5
   H2O + 1-acylglycerophosphoinositol (16:0) => H+ + palmitate + 1-(sn-glycero-3-phospho)-1D-myo-inositol  (cell envelope)
   Genes: RHTO_04785
   Note: Included by getModelFromHomology

399. PI phospholipase B (1-16:1, 2-16:1), cell envelope, EC 3.1.1.5
   1-phosphatidyl-1D-myo-inositol (1-16:1, 2-16:1) + H2O => H+ + palmitoleate + 1-acylglycerophosphoinositol (16:1)  (cell envelope)
   Genes: RHTO_04785
   Note: Included by getModelFromHomology

400. LPI phospholipase B (16:1), cell envelope, EC 3.1.1.5
   H2O + 1-acylglycerophosphoinositol (16:1) => H+ + palmitoleate + 1-(sn-glycero-3-phospho)-1D-myo-inositol  (cell envelope)
   Genes: RHTO_04785
   Note: Included by getModelFromHomology

401. PI phospholipase B (1-18:0, 2-16:1), cell envelope, EC 3.1.1.5
   1-phosphatidyl-1D-myo-inositol (1-18:0, 2-16:1) + H2O => H+ + palmitoleate + 1-acylglycerophosphoinositol (18:0)  (cell envelope)
   Genes: RHTO_04785
   Note: Included by getModelFromHomology

402. LPI phospholipase B (18:0), cell envelope, EC 3.1.1.5
   H2O + 1-acylglycerophosphoinositol (18:0) => H+ + stearate + 1-(sn-glycero-3-phospho)-1D-myo-inositol  (cell envelope)
   Genes: RHTO_04785
   Note: Included by getModelFromHomology

403. PI phospholipase B (1-18:1, 2-16:1), cell envelope, EC 3.1.1.5
   1-phosphatidyl-1D-myo-inositol (1-18:1, 2-16:1) + H2O => H+ + palmitoleate + 1-acylglycerophosphoinositol (18:1)  (cell envelope)
   Genes: RHTO_04785
   Note: Included by getModelFromHomology

404. LPI phospholipase B (18:1), cell envelope, EC 3.1.1.5
   H2O + 1-acylglycerophosphoinositol (18:1) => H+ + oleate + 1-(sn-glycero-3-phospho)-1D-myo-inositol  (cell envelope)
   Genes: RHTO_04785
   Note: Included by getModelFromHomology

405. PI phospholipase B (1-16:0, 2-18:1), cell envelope, EC 3.1.1.5
   1-phosphatidyl-1D-myo-inositol (1-16:0, 2-18:1) + H2O => H+ + oleate + 1-acylglycerophosphoinositol (16:0)  (cell envelope)
   Genes: RHTO_04785
   Note: Included by getModelFromHomology

406. PI phospholipase B (1-16:1, 2-18:1), cell envelope, EC 3.1.1.5
   1-phosphatidyl-1D-myo-inositol (1-16:1, 2-18:1) + H2O => H+ + oleate + 1-acylglycerophosphoinositol (16:1)  (cell envelope)
   Genes: RHTO_04785
   Note: Included by getModelFromHomology

407. PI phospholipase B (1-18:0, 2-18:1), cell envelope, EC 3.1.1.5
   1-phosphatidyl-1D-myo-inositol (1-18:0, 2-18:1) + H2O => H+ + oleate + 1-acylglycerophosphoinositol (18:0)  (cell envelope)
   Genes: RHTO_04785
   Note: Included by getModelFromHomology

408. PI phospholipase B (1-18:1, 2-18:1), cell envelope, EC 3.1.1.5
   1-phosphatidyl-1D-myo-inositol (1-18:1, 2-18:1) + H2O => H+ + oleate + 1-acylglycerophosphoinositol (18:1)  (cell envelope)
   Genes: RHTO_04785
   Note: Included by getModelFromHomology

409. PG phospholipase C (1-16:0, 2-16:1), mitochondrial membrane, EC 3.1.4.-
   H2O + phosphatidylglycerol (1-16:0, 2-16:1) => H+ + glycerol 3-phosphate + diglyceride (1-16:0, 2-16:1)  (mitochondrial membrane)
   Genes: RHTO_01245
   Note: Included by getModelFromHomology

410. PG phospholipase C (1-16:1, 2-16:1), mitochondrial membrane, EC 3.1.4.-
   H2O + phosphatidylglycerol (1-16:1, 2-16:1) => H+ + glycerol 3-phosphate + diglyceride (1-16:1, 2-16:1)  (mitochondrial membrane)
   Genes: RHTO_01245
   Note: Included by getModelFromHomology

411. PG phospholipase C (1-18:0, 2-16:1), mitochondrial membrane, EC 3.1.4.-
   H2O + phosphatidylglycerol (1-18:0, 2-16:1) => H+ + glycerol 3-phosphate + diglyceride (1-18:0, 2-16:1)  (mitochondrial membrane)
   Genes: RHTO_01245
   Note: Included by getModelFromHomology

412. PG phospholipase C (1-18:1, 2-16:1), mitochondrial membrane, EC 3.1.4.-
   H2O + phosphatidylglycerol (1-18:1, 2-16:1) => H+ + glycerol 3-phosphate + diglyceride (1-18:1, 2-16:1)  (mitochondrial membrane)
   Genes: RHTO_01245
   Note: Included by getModelFromHomology

413. PG phospholipase C (1-16:0, 2-18:1), mitochondrial membrane, EC 3.1.4.-
   H2O + phosphatidylglycerol (1-16:0, 2-18:1) => H+ + glycerol 3-phosphate + diglyceride (1-16:0, 2-18:1)  (mitochondrial membrane)
   Genes: RHTO_01245
   Note: Included by getModelFromHomology

414. PG phospholipase C (1-16:1, 2-18:1), mitochondrial membrane, EC 3.1.4.-
   H2O + phosphatidylglycerol (1-16:1, 2-18:1) => H+ + glycerol 3-phosphate + diglyceride (1-16:1, 2-18:1)  (mitochondrial membrane)
   Genes: RHTO_01245
   Note: Included by getModelFromHomology

415. PC phospholipase D (1-16:0, 2-16:1), cell envelope, EC 3.1.4.4
   phosphatidylcholine (1-16:0, 2-16:1) + H2O => choline + H+ + phosphatidate (1-16:0, 2-16:1)  (cell envelope)
   Genes: RHTO_04526 or RHTO_05769
   Note: Included by getModelFromHomology

416. PC phospholipase D (1-16:1, 2-16:1), cell envelope, EC 3.1.4.4
   H2O + phosphatidylcholine (1-16:1, 2-16:1) => choline + H+ + phosphatidate (1-16:1, 2-16:1)  (cell envelope)
   Genes: RHTO_04526 or RHTO_05769
   Note: Included by getModelFromHomology

417. PC phospholipase D (1-18:0, 2-16:1), cell envelope, EC 3.1.4.4
   H2O + phosphatidylcholine (1-18:0, 2-16:1) => choline + H+ + phosphatidate (1-18:0, 2-16:1)  (cell envelope)
   Genes: RHTO_04526 or RHTO_05769
   Note: Included by getModelFromHomology

418. PC phospholipase D (1-18:1, 2-16:1), cell envelope, EC 3.1.4.4
   H2O + phosphatidylcholine (1-18:1, 2-16:1) => choline + H+ + phosphatidate (1-18:1, 2-16:1)  (cell envelope)
   Genes: RHTO_04526 or RHTO_05769
   Note: Included by getModelFromHomology

419. PC phospholipase D (1-16:0, 2-18:1), cell envelope, EC 3.1.4.4
   H2O + phosphatidylcholine (1-16:0, 2-18:1) => choline + H+ + phosphatidate (1-16:0, 2-18:1)  (cell envelope)
   Genes: RHTO_04526 or RHTO_05769
   Note: Included by getModelFromHomology

420. PC phospholipase D (1-16:1, 2-18:1), cell envelope, EC 3.1.4.4
   H2O + phosphatidylcholine (1-16:1, 2-18:1) => choline + H+ + phosphatidate (1-16:1, 2-18:1)  (cell envelope)
   Genes: RHTO_04526 or RHTO_05769
   Note: Included by getModelFromHomology

421. PC phospholipase D (1-18:0, 2-18:1), cell envelope, EC 3.1.4.4
   H2O + phosphatidylcholine (1-18:0, 2-18:1) => choline + H+ + phosphatidate (1-18:0, 2-18:1)  (cell envelope)
   Genes: RHTO_04526 or RHTO_05769
   Note: Included by getModelFromHomology

422. PC phospholipase D (1-18:1, 2-18:1), cell envelope, EC 3.1.4.4
   H2O + phosphatidylcholine (1-18:1, 2-18:1) => choline + H+ + phosphatidate (1-18:1, 2-18:1)  (cell envelope)
   Genes: RHTO_04526 or RHTO_05769
   Note: Included by getModelFromHomology

423. DGPP phosphatase (1-16:0, 2-16:1), vacuolar membrane, EC 3.1.3.4, 3.1.3.81
   H2O + 1,2-diacylglycerol 3-diphosphate (1-16:0, 2-16:1) => phosphatidate (1-16:0, 2-16:1) + phosphate + H+  (vacuolar membrane)
   Genes: RHTO_05653 or RHTO_06122
   Note: Included by getModelFromHomology

424. PA phosphatase (1-16:0, 2-16:1), vacuolar membrane, EC 3.1.3.4, 3.1.3.81
   phosphatidate (1-16:0, 2-16:1) + H2O => phosphate + diglyceride (1-16:0, 2-16:1)  (vacuolar membrane)
   Genes: RHTO_05653 or RHTO_06122
   Note: Included by getModelFromHomology

425. DGPP phosphatase (1-16:1, 2-16:1), vacuolar membrane, EC 3.1.3.4, 3.1.3.81
   H2O + 1,2-diacylglycerol 3-diphosphate (1-16:1, 2-16:1) => phosphate + phosphatidate (1-16:1, 2-16:1) + H+  (vacuolar membrane)
   Genes: RHTO_05653 or RHTO_06122
   Note: Included by getModelFromHomology

426. PA phosphatase (1-16:1, 2-16:1), vacuolar membrane, EC 3.1.3.4, 3.1.3.81
   H2O + phosphatidate (1-16:1, 2-16:1) => phosphate + diglyceride (1-16:1, 2-16:1)  (vacuolar membrane)
   Genes: RHTO_05653 or RHTO_06122
   Note: Included by getModelFromHomology

427. DGPP phosphatase (1-18:0, 2-16:1), vacuolar membrane, EC 3.1.3.4, 3.1.3.81
   H2O + 1,2-diacylglycerol 3-diphosphate (1-18:0, 2-16:1) => phosphate + phosphatidate (1-18:0, 2-16:1) + H+  (vacuolar membrane)
   Genes: RHTO_05653 or RHTO_06122
   Note: Included by getModelFromHomology

428. PA phosphatase (1-18:0, 2-16:1), vacuolar membrane, EC 3.1.3.4, 3.1.3.81
   H2O + phosphatidate (1-18:0, 2-16:1) => phosphate + diglyceride (1-18:0, 2-16:1)  (vacuolar membrane)
   Genes: RHTO_05653 or RHTO_06122
   Note: Included by getModelFromHomology

429. DGPP phosphatase (1-18:1, 2-16:1), vacuolar membrane, EC 3.1.3.4, 3.1.3.81
   H2O + 1,2-diacylglycerol 3-diphosphate (1-18:1, 2-16:1) => phosphate + phosphatidate (1-18:1, 2-16:1) + H+  (vacuolar membrane)
   Genes: RHTO_05653 or RHTO_06122
   Note: Included by getModelFromHomology

430. PA phosphatase (1-18:1, 2-16:1), vacuolar membrane, EC 3.1.3.4, 3.1.3.81
   H2O + phosphatidate (1-18:1, 2-16:1) => phosphate + diglyceride (1-18:1, 2-16:1)  (vacuolar membrane)
   Genes: RHTO_05653 or RHTO_06122
   Note: Included by getModelFromHomology

431. DGPP phosphatase (1-16:0, 2-18:1), vacuolar membrane, EC 3.1.3.4, 3.1.3.81
   H2O + 1,2-diacylglycerol 3-diphosphate (1-16:0, 2-18:1) => phosphate + phosphatidate (1-16:0, 2-18:1) + H+  (vacuolar membrane)
   Genes: RHTO_05653 or RHTO_06122
   Note: Included by getModelFromHomology

432. PA phosphatase (1-16:0, 2-18:1), vacuolar membrane, EC 3.1.3.4, 3.1.3.81
   H2O + phosphatidate (1-16:0, 2-18:1) => phosphate + diglyceride (1-16:0, 2-18:1)  (vacuolar membrane)
   Genes: RHTO_05653 or RHTO_06122
   Note: Included by getModelFromHomology

433. DGPP phosphatase (1-16:1, 2-18:1), vacuolar membrane, EC 3.1.3.4, 3.1.3.81
   H2O + 1,2-diacylglycerol 3-diphosphate (1-16:1, 2-18:1) => phosphate + phosphatidate (1-16:1, 2-18:1) + H+  (vacuolar membrane)
   Genes: RHTO_05653 or RHTO_06122
   Note: Included by getModelFromHomology

434. PA phosphatase (1-16:1, 2-18:1), vacuolar membrane, EC 3.1.3.4, 3.1.3.81
   H2O + phosphatidate (1-16:1, 2-18:1) => phosphate + diglyceride (1-16:1, 2-18:1)  (vacuolar membrane)
   Genes: RHTO_05653 or RHTO_06122
   Note: Included by getModelFromHomology

435. DGPP phosphatase (1-18:0, 2-18:1), vacuolar membrane, EC 3.1.3.4, 3.1.3.81
   H2O + 1,2-diacylglycerol 3-diphosphate (1-18:0, 2-18:1) => phosphate + phosphatidate (1-18:0, 2-18:1) + H+  (vacuolar membrane)
   Genes: RHTO_05653 or RHTO_06122
   Note: Included by getModelFromHomology

436. PA phosphatase (1-18:0, 2-18:1), vacuolar membrane, EC 3.1.3.4, 3.1.3.81
   H2O + phosphatidate (1-18:0, 2-18:1) => phosphate + diglyceride (1-18:0, 2-18:1)  (vacuolar membrane)
   Genes: RHTO_05653 or RHTO_06122
   Note: Included by getModelFromHomology

437. DGPP phosphatase (1-18:1, 2-18:1), vacuolar membrane, EC 3.1.3.4, 3.1.3.81
   H2O + 1,2-diacylglycerol 3-diphosphate (1-18:1, 2-18:1) => phosphate + phosphatidate (1-18:1, 2-18:1) + H+  (vacuolar membrane)
   Genes: RHTO_05653 or RHTO_06122
   Note: Included by getModelFromHomology

438. PA phosphatase (1-18:1, 2-18:1), vacuolar membrane, EC 3.1.3.4, 3.1.3.81
   H2O + phosphatidate (1-18:1, 2-18:1) => phosphate + diglyceride (1-18:1, 2-18:1)  (vacuolar membrane)
   Genes: RHTO_05653 or RHTO_06122
   Note: Included by getModelFromHomology

439. lysoPA phosphatase (16:0), vacuolar membrane, EC 3.1.3.4, 3.1.3.81
   H2O + 1-acyl-sn-glycerol 3-phosphate (16:0) => phosphate + 1-monoglyceride (16:0)  (vacuolar membrane)
   Genes: RHTO_05653 or RHTO_06122
   Note: Included by getModelFromHomology

440. lysoPA phosphatase (16:1), vacuolar membrane, EC 3.1.3.4, 3.1.3.81
   H2O + 1-acyl-sn-glycerol 3-phosphate (16:1) => phosphate + 1-monoglyceride (16:1)  (vacuolar membrane)
   Genes: RHTO_05653 or RHTO_06122
   Note: Included by getModelFromHomology

441. lysoPA phosphatase (18:0), vacuolar membrane, EC 3.1.3.4, 3.1.3.81
   H2O + 1-acyl-sn-glycerol 3-phosphate (18:0) => phosphate + 1-monoglyceride (18:0)  (vacuolar membrane)
   Genes: RHTO_05653 or RHTO_06122
   Note: Included by getModelFromHomology

442. lysoPA phosphatase (18:1), vacuolar membrane, EC 3.1.3.4, 3.1.3.81
   H2O + 1-acyl-sn-glycerol 3-phosphate (18:1) => phosphate + 1-monoglyceride (18:1)  (vacuolar membrane)
   Genes: RHTO_05653 or RHTO_06122
   Note: Included by getModelFromHomology

443. TAG lipase (1-16:0, 2-16:1, 3-16:0), lipid particle, EC 3.1.1.-, 3.1.1.3
   triglyceride (1-16:0, 2-16:1, 3-16:0) + H2O => H+ + palmitate + diglyceride (1-16:0, 2-16:1)  (lipid particle)
   Genes: RHTO_00361
   Note: Included by getModelFromHomology

444. PE phospholipase A2 (1-16:0, 2-16:1), lipid particle, EC 3.1.1.3
   H2O + phosphatidylethanolamine (1-16:0, 2-16:1) => H+ + palmitoleate + 1-acylglycerophosphoethanolamine (16:0)  (lipid particle)
   Genes: RHTO_03931
   Note: Identified from homology, manual curation

445. PE phospholipase A2 (1-16:1, 2-16:1), lipid particle, EC 3.1.1.3
   H2O + phosphatidylethanolamine (1-16:1, 2-16:1) => H+ + palmitoleate + 1-acylglycerophosphoethanolamine (16:1)  (lipid particle)
   Genes: RHTO_03931
   Note: Identified from homology, manual curation

446. PE phospholipase A2 (1-18:0, 2-16:1), lipid particle, EC 3.1.1.3
   H2O + phosphatidylethanolamine (1-18:0, 2-16:1) => H+ + palmitoleate + 1-acylglycerophosphoethanolamine (18:0)  (lipid particle)
   Genes: RHTO_03931
   Note: Identified from homology, manual curation

447. PE phospholipase A2 (1-18:1, 2-16:1), lipid particle, EC 3.1.1.3
   H2O + phosphatidylethanolamine (1-18:1, 2-16:1) => H+ + palmitoleate + 1-acylglycerophosphoethanolamine (18:1)  (lipid particle)
   Genes: RHTO_03931
   Note: Identified from homology, manual curation

448. PE phospholipase A2 (1-16:1, 2-18:1), lipid particle, EC 3.1.1.3
   H2O + phosphatidylethanolamine (1-16:1, 2-18:1) => H+ + oleate + 1-acylglycerophosphoethanolamine (16:1)  (lipid particle)
   Genes: RHTO_03931
   Note: Identified from homology, manual curation

449. glycerol-3-phosphate dehydrogenase (fad), EC 1.1.5.3
   FAD + glycerol 3-phosphate => dihydroxyacetone phosphate + FADH2  (mitochondrion)
   Genes: RHTO_07665
   Note: Included by getModelFromHomology

450. glycerol-3-phosphate dehydrogenase (NAD), EC 1.1.1.8
   dihydroxyacetone phosphate + H+ + NADH => glycerol 3-phosphate + NAD  (mitochondrion)
   Genes: RHTO_02273 or RHTO_08013
   Note: Included by getModelFromHomology

Subsystem: Glycerophospholipid metabolism